7-cyano-7-deazaguanine biosynthesis in Woeseia oceani

Class: Purine metabolism. Proteins placed by automatic annotation (unreviewed entries).

Member: 7-carboxy-7-deazaguanine synthase (EC 4.3.99.3). Genes: queE (BA177_08670, A0A193LFW2)
  6-carboxy-5,6,7,8-tetrahydropterin + H(+) = 7-carboxy-7-carbaguanine + NH4(+) [RHEA:27974]
Member: 7-cyano-7-deazaguanine synthase (EC 6.3.4.20). Genes: queC (BA177_08665, A0A193LL21)
  7-carboxy-7-carbaguanine + NH4(+) + 2 ATP = 7-cyano-7-carbaguanine + 2 AMP + 2 diphosphate + 2 H(+) [RHEA:27982]
